MapMan bin: Amino acid metabolism > amino acid degradation > cysteine
Species: Zea mays
Database: MapMan bin assignment (MapMan store resource 537)
Identifier: 4.6.6
Parent bin: Amino acid metabolism > amino acid degradation
Child terms with annotated genes: Amino acid metabolism > amino acid degradation > cysteine > mercaptopyruvate sulfurtransferase (4); Amino acid metabolism > amino acid degradation > cysteine > sulfur dioxygenase (1); Amino acid metabolism > amino acid degradation > cysteine > cysteine desulfhydrase (2)

Amino acid metabolism > amino acid degradation > cysteine > mercaptopyruvate sulfurtransferase (4):
LOC100272428, LOC100275494, LOC103641878, Zm00001d004429

Amino acid metabolism > amino acid degradation > cysteine > sulfur dioxygenase (1):
LOC100283164

Amino acid metabolism > amino acid degradation > cysteine > cysteine desulfhydrase (2):
- LOC100284775 (uncharacterized LOC100284775)
- LOC100193096 (putative L-cysteine desulfhydrase chloroplastic)
